Ncoa3
Organism: Mus musculus (translated from human by orthology)
Identifier: Q05BA5

Regulation collected from pathway and interaction resources:
- Crebbp acts on Ncoa3 [BioGRID, Cui2007, HINT, HPRD, InnateDB, Lit-BM-17, SPIKE, Wang, dbPTM; PMID 21632823, 8616895, 11076796, 26267537, 30397651, 9192892, 9346901, 11823864, 9267036, 9445475, 16227615, 11971985, 15383283, 17043108, 21914189, 16713569]
- Chuk activates Ncoa3 [BioGRID, HINT, HPRD, HPRD-phos, InnateDB, PhosphoPoint, PhosphoSite, SIGNOR, SPIKE, iPTMnet, phosphoELM; PMID 15808510, 11971985, 15383283, 15302935, 16135815, 16964243, 18669648, 19413330, 19651622, 20068231, 22505454, 17145710]
- Ikbkb activates Ncoa3 [HPRD, HPRD-phos, InnateDB, PhosphoPoint, PhosphoSite, SIGNOR, SPIKE, iPTMnet, phosphoELM; PMID 15302935, 15383283, 16135815, 16964243, 18669648, 19413330, 19651622, 20068231, 11971985, 15808510, 17145710]
- Ep300 (Histone acetyltransferase p300) acts on Ncoa3 [BioGRID, Cui2007, HINT, HPRD, Lit-BM-17, NetPath, Wang, iPTMnet; PMID 10866661, 15145939, 10490106, 11823864, 16227615, 25728767, 9267036, 10655477, 16923966, 23065768]
- Mapk14 (Mitogen-activated protein kinase 14) activates Ncoa3 [HINT, HPRD, HPRD-phos, NCI-PID, PhosphoPoint, PhosphoSite, SIGNOR, SPIKE, Wang, iPTMnet, phosphoELM; PMID 15383283, 16456540, 16135815, 16964243, 18669648, 19413330, 20068231, 15302935, 22147914]
- Spop (Speckle-type POZ protein) inhibits Ncoa3 [HINT, IntAct, Lit-BM-17, SIGNOR; PMID 21577200, 28805822, 29996942, 35512704, 23559371, 24239470, 25278611]
- Gsk3a (Glycogen synthase kinase-3 alpha) inhibits Ncoa3 [PhosphoSite, REACH, SIGNOR; PMID 15383283, 16760465, 17574025, 18922467, 26833126]
- Mapk6 (Mitogen-activated protein kinase 6) activates Ncoa3 [HPRD, PhosphoSite, REACH, RLIMS-P, Reactome, SIGNOR, Sparser, iPTMnet, phosphoELM; PMID 22505454, 22800433, 31930160, 32516969]
- Pfkfb4 (6-phosphofructo-2-kinase/fructose-2,6-bisphosphatase 4) activates Ncoa3 [REACH, RLIMS-P, SIGNOR, Sparser, iPTMnet; PMID 29615789, 29930302, 32582032, 35056904]
- Gsk3b (Glycogen synthase kinase-3 beta) acts on Ncoa3 [NetworKIN, PhosphoPoint, REACH, Sparser; PMID 17570479, 17574025, 25024406]
- Mapk1 (Mitogen-activated protein kinase 1) acts on Ncoa3 [HINT, HPRD, PhosphoPoint; PMID 15383283, 16456540, 10866661]
- Psme3 (Proteasome activator complex subunit 3) inhibits Ncoa3 [HPRD, IntAct, SPIKE; PMID 16439211, 18805416, 17145710]
- Abl1 (Tyrosine-protein kinase ABL1) activates Ncoa3 [PhosphoSite, REACH, SIGNOR, SPIKE, iPTMnet; PMID 18765637, 20841568]
- Cdk1 (Cyclin-dependent kinase 1) inhibits Ncoa3 [ELM, HPRD, NetworKIN, PhosphoSite, REACH, SIGNOR, Sparser, iPTMnet, phosphoELM; PMID 22163316, 17570479]
- Nlk (Serine/threonine-protein kinase NLK) acts on Ncoa3 [PhosphoSite; PMID 15808510, 22505454]
- Prkaca (cAMP-dependent protein kinase catalytic subunit alpha) activates Ncoa3 [HPRD, PhosphoSite, SIGNOR, iPTMnet, phosphoELM; PMID 15383283, 22505454]
- Atr acts on Ncoa3 [SPIKE; PMID 17478428]
- Csnk1d (Casein kinase I isoform delta) activates Ncoa3 [ELM, PhosphoSite, SIGNOR, iPTMnet; PMID 19339517]
- Csnk1e acts on Ncoa3 [PhosphoSite, REACH, iPTMnet; PMID 21577200]
- Dyrk3 (Dual specificity tyrosine-phosphorylation-regulated kinase 3) inhibits Ncoa3 [PhosphoSite, SIGNOR, Sparser; PMID 31066068]
- Fbxw7 inhibits Ncoa3 [SPIKE; PMID 18541364]
- Mapk8 acts on Ncoa3 [HPRD, NetworKIN, PhosphoSite, iPTMnet, phosphoELM; PMID 17570479]
- Myc (Myc proto-oncogene protein) inhibits Ncoa3 [SPIKE; PMID 17093053]
- Prkcz (Protein kinase C zeta type) acts on Ncoa3 [PhosphoSite, iPTMnet; PMID 18313384]
- Uhmk1 (Serine/threonine-protein kinase Kist) acts on Ncoa3 [PhosphoSite; PMID 31975428]
- Signalling regulators without a cited paper, each activates Ncoa3: Akt1 [Wang]
- Signalling regulators without a cited paper, each acts on Ncoa3: Erbb2 [PhosphoPoint]
- E2f1 (Transcription factor E2F1) induces transcription of Ncoa3 [ExTRI, NTNU.Curated, PAZAR, TFactS, DoRothEA confidence A; PMID 16916939, 23660594]
- Esr1 (Estrogen receptor) induces transcription of Ncoa3 [ExTRI, PAZAR, ReMap, RegNetwork, TRED, DoRothEA confidence A; PMID 15289619, 19423651]
- Foxp3 (Forkhead box protein P3) regulates transcription of Ncoa3 [HTRIdb; PMID 20554955]
- Gata3 (Trans-acting T-cell-specific transcription factor GATA-3) induces transcription of Ncoa3 [IntAct, PAZAR, DoRothEA confidence A; PMID 26028330]
- Mta3 (Metastasis-associated protein MTA3) induces transcription of Ncoa3 [IntAct; PMID 26028330]
- Binding partners, no direction known: Carm1 [Cui2007, HINT, IntAct, SPIKE, Wang; PMID 16923966, 16938873, 17043108, 18511550, 26267537, 15383283]; E2f1 [BioGRID, HINT, HPRD; PMID 16648476, 15169882, 16938873]; Esr1 [BioGRID, HINT, HPRD, IntAct, LMPID, Lit-BM-17, SPIKE; PMID 15145444, 17646391, 18484708, 20181721, 10490106, 11050174, 11353774, 11389589, 12554772, 12630920, 12714702, 14766010, 18645020, 19491275, 25728767, 9192892, 9346901, 9765300, 20086010, 15383283, 16331275, 16923966, 17158759, 20392877, 21182203, 26153859, 26166704, 26487511, 16713569]; Esr2 [HINT, HPRD, Lit-BM-17; PMID 10681591, 11389589, 11500849, 12554772, 9765300, 17158759, 21182203]; Esrra [BioGRID, HINT, HPRD, Lit-BM-17; PMID 10598588, 19462000, 15604093]; Ikbkg [HPRD, InnateDB, SPIKE; PMID 11971985, 17145710]; Kat2b [HINT, HPRD, Wang; PMID 9346901, 9445475, 9267036]; Mms19 [HPRD, Lit-BM-17; PMID 11279242]; Ncoa1 [Lit-BM-17, SPIKE; PMID 17476305, 18267973]; Ncoa3 [HPRD, NetPath; PMID 10598588, 9812974, 15145939]; Nkx2-1 [HINT, Lit-BM-17; PMID 11076796, 15449938]; Nr4a1 [HPRD, SPIKE; PMID 12082103, 16713569]; Pgr [BioGRID, HINT, HPRD; PMID 19357364, 10757795, 15937332]; Pin1 [HPRD, InnateDB, Lit-BM-17; PMID 16227615]; Pin1rt1 [HPRD, InnateDB, Lit-BM-17; PMID 16227615]; Prmt1 [HPRD, SPIKE; PMID 11050077, 16713569]; Psmb9 [HPRD, Lit-BM-17, SPIKE; PMID 16957778]; Rara [HINT, HPRD, Lit-BM-17, SPIKE, Wang; PMID 12665583, 16456540, 17475621, 20413580, 25303530, 9192892, 9346901, 15604093, 19144644, 16713569]; Rarb [HPRD, Wang; PMID 12665583]; Rarg [HPRD, Wang; PMID 12665583, 15604093, 16456540]; Rela [HPRD, SPIKE; PMID 16456540]; Rxra [BioGRID, Cui2007, HINT, HPRD, SPIKE, Wang; PMID 9267036, 11027271, 11851396, 9346901, 16713569]; Tbp [HPRD, SPIKE; PMID 9267036, 16713569]; Thrb [BioGRID, HINT, HPRD, Lit-BM-17; PMID 20956942, 9346901, 15604093]; Vdr [HINT, Lit-BM-17; PMID 10224118, 10681591, 12893883, 15888456, 20733005]